Haecon_GEMv0.1 (haecon-GEM): Leukotriene metabolism
Organism: Haemonchus contortus
105 reactions and 55 genes.

- H2O + leukotriene A4 -> leukotriene B4 in the cytosol. (7E,9E,11Z,14Z)-(5S,6S)-5,6-Epoxyicosa-7,9,11,14-tetraenoate hydrolase (EC 3.3.2.6, 3.4.11.6), encoded by V3C99_009824. PMID 6490615, 2995393.
- H+ + leukotriene C4 -> 5-L-gamma-glutamyl + LTD4 in the extracellular. MAR01084 (EC 2.3.2.2), encoded by V3C99_005104. PMID 6122208.
- CoA + H+ + N-acetyl-LTE4 <-> acetyl-CoA + leukotriene E4 in the cytosol. MAR01088 (EC 2.3.1.-), encoded by V3C99_000226 or V3C99_000993 or V3C99_001002 or V3C99_001399 or V3C99_002685 or V3C99_002824 or V3C99_003708 or V3C99_003736 or V3C99_004062 or V3C99_005073 or V3C99_006463 or V3C99_006487 or V3C99_007516 or V3C99_008535 or V3C99_009211 or V3C99_009436 or V3C99_013935 or V3C99_016257 or V3C99_016773 or V3C99_018559. PMID 9870464, 9755286, 10833489, 9526099.
- H+ + leukotriene E4 -> 11-trans-LTE4 in the cytosol. MAR01087, no gene assigned.
- CoA + H+ + N-acetyl-LTE4 <-> acetyl-CoA + leukotriene E4 in the nucleus. MAR01091 (EC 2.3.1.-), encoded by V3C99_000226 or V3C99_000993 or V3C99_001002 or V3C99_001399 or V3C99_002685 or V3C99_002824 or V3C99_003708 or V3C99_003736 or V3C99_004062 or V3C99_005073 or V3C99_006463 or V3C99_006487 or V3C99_007516 or V3C99_008535 or V3C99_009211 or V3C99_009436 or V3C99_013935 or V3C99_016257 or V3C99_016773 or V3C99_018559. PMID 9870464, 9755286, 10833489, 9526099.
- H2O + leukotriene A4 -> 12-epi-LTB4 in the cytosol. MAR01092, no gene assigned.
- 13,14-dihydro-15-oxo-lipoxin A4 + NADP+ <-> 15-oxo-lipoxin A4 + H+ + NADPH in the cytosol. MAR01098 (EC 1.1.1.-), encoded by V3C99_003720 or V3C99_005349 or V3C99_010602 or V3C99_011047 or V3C99_013074 or V3C99_015227 or V3C99_015309 or V3C99_015533 or V3C99_017812. PMID 10837478.
- 12,20-dioxo-LTB4 + H2O <-> 12-oxo-20-dihydroxy-LTB4 in the cytosol. MAR01113, no gene assigned. PMID 9799565, 9862787, 11368003.
- 12-oxo-20-carboxy-LTB4 + H+ + H2O <-> 12-oxo-20-trihydroxy-LTB4 in the cytosol. MAR01114, no gene assigned. PMID 9799565, 9862787, 11368003.
- 12-oxo-20-carboxy-LTB4 + H+ + H2O <-> 12-oxo-20-trihydroxy-LTB4 in the endoplasmic reticulum. MAR01115, no gene assigned. PMID 9799565, 9862787, 11368003.
- 12-keto-LTB4 + GSH <-> 12-oxo-c-LTB3 in the cytosol. MAR01119 (EC 2.5.1.18), encoded by V3C99_001285 or V3C99_011370 or V3C99_018865. PMID 8244977.
- 12-keto-LTB4 + GSH <-> 12-oxo-c-LTB3 in the mitochondria. MAR01120 (EC 2.5.1.18), encoded by V3C99_001285 or V3C99_011370 or V3C99_018865. PMID 8244977.
- 12-keto-LTB4 + GSH <-> 12-oxo-c-LTB3 in the endoplasmic reticulum. MAR01121 (EC 2.5.1.18), encoded by V3C99_001285 or V3C99_011370 or V3C99_018865. PMID 8244977.
- 12-keto-LTB4 + GSH <-> 12-oxo-c-LTB3 in the peroxisome. MAR01122 (EC 2.5.1.18), encoded by V3C99_001285 or V3C99_011370 or V3C99_018865. PMID 8244977.
- 20-OH-LTB4 + NAD+ <-> 20-oxo-LTB4 + H+ + NADH in the cytosol. MAR01129 (EC 1.1.1.1), encoded by V3C99_015227 or V3C99_016776. PMID 9862787, 11368003, 9799565.
- 20-COOH-LTB4 + 2 H+ + NADH <-> 20-oxo-LTB4 + H2O + NAD+ in the cytosol. MAR01132 (EC 1.2.1.3), encoded by V3C99_001141 or V3C99_001712 or V3C99_013685 or V3C99_016653. PMID 9799565, 9862787, 11368003.
- 20-OH-LTB4 + NAD+ <-> 20-oxo-LTB4 + H+ + NADH in the mitochondria. MAR01130 (EC 1.1.1.1), encoded by V3C99_015227 or V3C99_016776. PMID 9862787, 11368003, 9799565.
- 20-COOH-LTB4 + 2 H+ + NADH <-> 20-oxo-LTB4 + H2O + NAD+ in the mitochondria. MAR01133 (EC 1.2.1.3), encoded by V3C99_001141 or V3C99_001712 or V3C99_013685 or V3C99_016653. PMID 9799565, 9862787, 11368003.
- 20-OH-LTB4 + NAD+ <-> 20-oxo-LTB4 + H+ + NADH in the endoplasmic reticulum. MAR01131 (EC 1.1.1.1), encoded by V3C99_015227 or V3C99_016776. PMID 9862787, 11368003, 9799565.
- 20-COOH-LTB4 + 2 H+ + NADH <-> 20-oxo-LTB4 + H2O + NAD+ in the endoplasmic reticulum. MAR01134 (EC 1.2.1.3), encoded by V3C99_001141 or V3C99_001712 or V3C99_013685 or V3C99_016653. PMID 9799565, 9862787, 11368003.
- 20-dihydroxy-LTB4 <-> 20-oxo-LTB4 + H2O in the endoplasmic reticulum. MAR01136, no gene assigned. PMID 9799565, 9862787, 11368003.
- 20-COOH-LTB4 + H+ + H2O <-> 20-trihydroxy-LTB4 in the endoplasmic reticulum. MAR01142, no gene assigned. PMID 9799565, 9862787, 11368003.
- 6,7-dihydro-5-oxo-LTB4 + ATP + CoA -> 5-oxo-12(R)-hydroxy-eicosa-(8E,10E,14Z)-trienoyl-CoA + AMP + PPi in the cytosol. MAR01157 (EC 6.2.1.3), encoded by V3C99_002871 or V3C99_019229. PMID 9784915.
- 6,7-dihydro-5-oxo-LTB4 + ATP + CoA -> 5-oxo-12(R)-hydroxy-eicosa-(8E,10E,14Z)-trienoyl-CoA + AMP + PPi in the mitochondria. MAR01158 (EC 6.2.1.3), encoded by V3C99_002871 or V3C99_019229. PMID 9784915.
- 5-oxo-12(R)-hydroxy-eicosa-(8E,10E,14Z)-trienoyl-CoA + O2 -> 5-oxo-12(R)-hydroxy-eicosa-(2E,8E,10E,14Z)-tetraenoyl-CoA + H2O2 in the mitochondria. MAR01161 (EC 1.3.3.6), encoded by V3C99_007326 or V3C99_009513. PMID 7649996.
- 5-oxo-12(R)-hydroxy-eicosa-(2E,8E,10E,14Z)-tetraenoyl-CoA + H2O -> 3(S),12(R)-dihydroxy-5-oxo-eicosa-(8E,10E,14Z)-trienoyl-CoA in the mitochondria. MAR01163 (EC 4.2.1.17), encoded by V3C99_005832. PMID 7649996.
- 3(S),12(R)-dihydroxy-5-oxo-eicosa-(8E,10E,14Z)-trienoyl-CoA + NAD+ -> 3,5-dioxo-12(R)-hydroxy-eicosa-(8E,10E,14Z)-trienoyl-CoA + H+ + NADH in the mitochondria. MAR01165 (EC 1.1.1.35, 1.1.1.211), encoded by (V3C99_014647 or V3C99_018939) and V3C99_005832 and V3C99_009075. PMID 7649996.
- 3,5-dioxo-12(R)-hydroxy-eicosa-(8E,10E,14Z)-trienoyl-CoA + CoA -> 3-oxo-10(R)-hydroxy-octadeca-(6E,8E,12Z)-trienoyl-CoA + acetyl-CoA in the mitochondria. MAR01167 (EC 2.3.1.16, 1.1.1.211), encoded by V3C99_000507 and V3C99_002456 and V3C99_005832. PMID 7649996.
- 3-oxo-10(R)-hydroxy-octadeca-(6E,8E,12Z)-trienoyl-CoA + H2O -> 3-oxo-10(R)-hydroxy-octadeca-(6E,8E,12Z)-trienoate + CoA + H+ in the mitochondria. MAR01170 (EC 3.1.2.2), encoded by V3C99_017659. PMID 11673457.
- 6,7-dihydro-5-oxo-LTB4 + ATP + CoA -> 5-oxo-12(R)-hydroxy-eicosa-(8E,10E,14Z)-trienoyl-CoA + AMP + PPi in the endoplasmic reticulum. MAR01159 (EC 6.2.1.3), encoded by V3C99_002871 or V3C99_019229. PMID 9784915.
- 6,7-dihydro-5-oxo-LTB4 + ATP + CoA -> 5-oxo-12(R)-hydroxy-eicosa-(8E,10E,14Z)-trienoyl-CoA + AMP + PPi in the peroxisome. MAR01160 (EC 6.2.1.3), encoded by V3C99_002871 or V3C99_019229. PMID 9784915.
- 5-oxo-12(R)-hydroxy-eicosa-(8E,10E,14Z)-trienoyl-CoA + FAD -> 5-oxo-12(R)-hydroxy-eicosa-(2E,8E,10E,14Z)-tetraenoyl-CoA + FADH2 in the peroxisome. MAR01162 (EC 1.3.3.6), encoded by V3C99_007326 or V3C99_009513. PMID 7649996.
- 5-oxo-12(R)-hydroxy-eicosa-(2E,8E,10E,14Z)-tetraenoyl-CoA + H2O -> 3(S),12(R)-dihydroxy-5-oxo-eicosa-(8E,10E,14Z)-trienoyl-CoA in the peroxisome. MAR01164 (EC 4.2.1.17), encoded by V3C99_005832 and V3C99_013502. PMID 7649996.
- 3(S),12(R)-dihydroxy-5-oxo-eicosa-(8E,10E,14Z)-trienoyl-CoA + NAD+ -> 3,5-dioxo-12(R)-hydroxy-eicosa-(8E,10E,14Z)-trienoyl-CoA + H+ + NADH in the peroxisome. MAR01166 (EC 1.1.1.35, 1.1.1.211), encoded by V3C99_000507 and V3C99_011642. PMID 7649996.
- 3,5-dioxo-12(R)-hydroxy-eicosa-(8E,10E,14Z)-trienoyl-CoA + CoA -> 3-oxo-10(R)-hydroxy-octadeca-(6E,8E,12Z)-trienoyl-CoA + acetyl-CoA in the peroxisome. MAR01168 (EC 2.3.1.16), encoded by V3C99_000507 and V3C99_015297. PMID 7649996.
- 3-oxo-10(R)-hydroxy-octadeca-(6E,8E,12Z)-trienoyl-CoA + H2O -> 3-oxo-10(R)-hydroxy-octadeca-(6E,8E,12Z)-trienoate + CoA + H+ in the peroxisome. MAR01171 (EC 3.1.2.2), encoded by V3C99_017659. PMID 11673457.
- 5-oxo-(6E)-12-epi-LTB4 <-> 5-oxo-12-HETE in the cytosol. MAR01186, no gene assigned. PMID 1326548, 7929234.
- 6,7-dihydro-12-epi-LTB4 + NADP+ <-> 6,7-dihydro-5-oxo-12-epi-LTB4 + H+ + NADPH in the cytosol. MAR01197, no gene assigned.
- 6,7-dihydro-5-oxo-12-epi-LTB4 + ATP + CoA -> 5-oxo-12(S)-hydroxy-eicosa-(8E,10E,14Z)-trienoyl-CoA + AMP + PPi in the cytosol. MAR01200 (EC 6.2.1.3), encoded by V3C99_002871 or V3C99_019229. PMID 9784915.
- 6,7-dihydro-12-epi-LTB4 + NADP+ <-> 6,7-dihydro-5-oxo-12-epi-LTB4 + H+ + NADPH in the mitochondria. MAR01198, no gene assigned.
- 6,7-dihydro-5-oxo-12-epi-LTB4 + ATP + CoA -> 5-oxo-12(S)-hydroxy-eicosa-(8E,10E,14Z)-trienoyl-CoA + AMP + PPi in the mitochondria. MAR01201 (EC 6.2.1.3), encoded by V3C99_002871 or V3C99_019229. PMID 9784915.
- 5-oxo-12(S)-hydroxy-eicosa-(8E,10E,14Z)-trienoyl-CoA + O2 -> 5-oxo-12(S)-hydroxy-eicosa-(2E,8E,10E,14Z)-tetraenoyl-CoA + H2O2 in the mitochondria. MAR01204 (EC 1.3.3.6), encoded by V3C99_007326 or V3C99_009513. PMID 7649996.
- 5-oxo-12(S)-hydroxy-eicosa-(2E,8E,10E,14Z)-tetraenoyl-CoA + H2O -> 3(S),12(S)-dihydroxy-5-oxo-eicosa-(8E,10E,14Z)-trienoyl-CoA in the mitochondria. MAR01206 (EC 4.2.1.17), encoded by V3C99_005832. PMID 7649996.
- 3(S),12(S)-dihydroxy-5-oxo-eicosa-(8E,10E,14Z)-trienoyl-CoA + NAD+ -> 3,5-dioxo-12(S)-hydroxy-eicosa-(8E,10E,14Z)-trienoyl-CoA + H+ + NADH in the mitochondria. MAR01208 (EC 1.1.1.35, 1.1.1.211), encoded by (V3C99_014647 or V3C99_018939) and V3C99_005832 and V3C99_009075. PMID 7649996.
- 3,5-dioxo-12(S)-hydroxy-eicosa-(8E,10E,14Z)-trienoyl-CoA + CoA -> 3-oxo-10(S)-hydroxy-octadeca-(6E,8E,12Z)-trienoyl-CoA + acetyl-CoA in the mitochondria. MAR01210 (EC 2.3.1.16, 1.1.1.211), encoded by V3C99_000507 and V3C99_002456 and V3C99_005832. PMID 7649996.
- 3-oxo-10(S)-hydroxy-octadeca-(6E,8E,12Z)-trienoyl-CoA + H2O -> 3-oxo-10(S)-hydroxy-octadeca-(6E,8E,12Z)-trienoate + CoA + H+ in the mitochondria. MAR01212 (EC 3.1.2.2), encoded by V3C99_017659. PMID 11673457.
- 6,7-dihydro-12-epi-LTB4 + NADP+ <-> 6,7-dihydro-5-oxo-12-epi-LTB4 + H+ + NADPH in the peroxisome. MAR01199, no gene assigned.
- 6,7-dihydro-5-oxo-12-epi-LTB4 + ATP + CoA -> 5-oxo-12(S)-hydroxy-eicosa-(8E,10E,14Z)-trienoyl-CoA + AMP + PPi in the peroxisome. MAR01203 (EC 6.2.1.3), encoded by V3C99_002871 or V3C99_019229. PMID 9784915.
- 5-oxo-12(S)-hydroxy-eicosa-(8E,10E,14Z)-trienoyl-CoA + FAD -> 5-oxo-12(S)-hydroxy-eicosa-(2E,8E,10E,14Z)-tetraenoyl-CoA + FADH2 in the peroxisome. MAR01205 (EC 1.3.3.6), encoded by V3C99_007326 or V3C99_009513. PMID 7649996.
- 5-oxo-12(S)-hydroxy-eicosa-(2E,8E,10E,14Z)-tetraenoyl-CoA + H2O -> 3(S),12(S)-dihydroxy-5-oxo-eicosa-(8E,10E,14Z)-trienoyl-CoA in the peroxisome. MAR01207 (EC 4.2.1.17), encoded by V3C99_005832 and V3C99_013502. PMID 7649996.
- 3(S),12(S)-dihydroxy-5-oxo-eicosa-(8E,10E,14Z)-trienoyl-CoA + NAD+ -> 3,5-dioxo-12(S)-hydroxy-eicosa-(8E,10E,14Z)-trienoyl-CoA + H+ + NADH in the peroxisome. MAR01209 (EC 1.1.1.35, 1.1.1.211), encoded by V3C99_000507 and V3C99_011642. PMID 7649996.
- 3,5-dioxo-12(S)-hydroxy-eicosa-(8E,10E,14Z)-trienoyl-CoA + CoA -> 3-oxo-10(S)-hydroxy-octadeca-(6E,8E,12Z)-trienoyl-CoA + acetyl-CoA in the peroxisome. MAR01211 (EC 2.3.1.16), encoded by V3C99_000507 and V3C99_015297. PMID 7649996.
- 3-oxo-10(S)-hydroxy-octadeca-(6E,8E,12Z)-trienoyl-CoA + H2O -> 3-oxo-10(S)-hydroxy-octadeca-(6E,8E,12Z)-trienoate + CoA + H+ in the peroxisome. MAR01213 (EC 3.1.2.2), encoded by V3C99_017659. PMID 11673457.
- 6,7-dihydro-5-oxo-12-epi-LTB4 + ATP + CoA -> 5-oxo-12(S)-hydroxy-eicosa-(8E,10E,14Z)-trienoyl-CoA + AMP + PPi in the endoplasmic reticulum. MAR01202 (EC 6.2.1.3), encoded by V3C99_002871 or V3C99_019229. PMID 9784915.
- 12-keto-LTB4 + H+ + NADH -> 10,11-dihydro-12-oxo-LTB4 + NAD+ in the cytosol. MAR01228 (EC 1.3.1.-), encoded by V3C99_012046 or V3C99_013360. PMID 9862787, 8244977.
- 12-keto-LTB4 + H+ + NADH -> 10,11-dihydro-12-oxo-LTB4 + NAD+ in the mitochondria. MAR01229 (EC 1.3.1.-), encoded by V3C99_012046 or V3C99_013360. PMID 9862787, 8244977.
- 12-keto-LTB4 + H+ + NADH -> 10,11-dihydro-12-oxo-LTB4 + NAD+ in the peroxisome. MAR01230 (EC 1.3.1.-), encoded by V3C99_012046 or V3C99_013360. PMID 9862787, 8244977.
- 10,11-dihydro-20-trihydroxy-LTB4 <-> 20-COOH-10,11-dihydro-LTB4 + H+ + H2O in the cytosol. MAR01241, no gene assigned.
- 20-COOH-LTB4 + CoA + FAD + H2O + NAD+ -> 18-COOH-LTB4 + acetyl-CoA + FADH2 + H+ + NADH in the mitochondria. MAR01247, no gene assigned.
- 20-COOH-LTB4 + ATP + CoA -> 20-CoA-20-oxo-LTB4 + AMP + PPi in the cytosol. MAR01248 (EC 6.2.1.3), encoded by V3C99_002871 or V3C99_019229. PMID 9784915.
- 20-COOH-LTB4 + ATP + CoA -> 20-CoA-20-oxo-LTB4 + AMP + PPi in the mitochondria. MAR01249 (EC 6.2.1.3), encoded by V3C99_002871 or V3C99_019229. PMID 9784915.
- 20-CoA-20-oxo-LTB4 + O2 -> (18E)-20-oxo-20-CoA-LTB4 + H2O2 in the mitochondria. MAR01253 (EC 1.3.3.6), encoded by V3C99_007326 or V3C99_009513. PMID 12054595.
- (18E)-20-oxo-20-CoA-LTB4 + H2O -> 20-CoA-20-oxo-18r-hydroxy-LTB4 in the mitochondria. MAR01255 (EC 4.2.1.17), encoded by V3C99_005832. PMID 12054595.
- 20-CoA-20-oxo-18r-hydroxy-LTB4 + NAD+ -> 18,20-dioxo-20-CoA-LTB4 + H+ + NADH in the mitochondria. MAR01257 (EC 1.1.1.35, 1.1.1.211), encoded by (V3C99_014647 or V3C99_018939) and V3C99_005832 and V3C99_009075. PMID 12054595.
- 18,20-dioxo-20-CoA-LTB4 + CoA -> 18-CoA-18-oxo-dinor-LTB4 + acetyl-CoA in the mitochondria. MAR01259 (EC 2.3.1.16, 1.1.1.211), encoded by V3C99_000507 and V3C99_002456 and V3C99_005832. PMID 12054595.
- 18-CoA-18-oxo-dinor-LTB4 + H2O -> CoA + H+ + omega-carboxy-trinor-LTB4 in the mitochondria. MAR01261 (EC 3.1.2.2), encoded by V3C99_017659. PMID 11673457.
- 20-COOH-LTB4 + ATP + CoA -> 20-CoA-20-oxo-LTB4 + AMP + PPi in the endoplasmic reticulum. MAR01250 (EC 6.2.1.3), encoded by V3C99_002871 or V3C99_019229. PMID 9784915.
- 20-COOH-LTB4 + ATP + CoA -> 20-CoA-20-oxo-LTB4 + AMP + PPi in the peroxisome. MAR01251 (EC 6.2.1.3), encoded by V3C99_002871 or V3C99_019229. PMID 9784915.
- 20-CoA-20-oxo-LTB4 + FAD -> (18E)-20-oxo-20-CoA-LTB4 + FADH2 in the peroxisome. MAR01254 (EC 1.3.3.6), encoded by V3C99_007326 or V3C99_009513. PMID 12054595.
- (18E)-20-oxo-20-CoA-LTB4 + H2O -> 20-CoA-20-oxo-18r-hydroxy-LTB4 in the peroxisome. MAR01256 (EC 4.2.1.17), encoded by V3C99_005832 and V3C99_013502. PMID 12054595.
- 20-CoA-20-oxo-18r-hydroxy-LTB4 + NAD+ -> 18,20-dioxo-20-CoA-LTB4 + H+ + NADH in the peroxisome. MAR01258 (EC 1.1.1.35, 1.1.1.211), encoded by V3C99_000507 and V3C99_011642. PMID 12054595.
- 18,20-dioxo-20-CoA-LTB4 + CoA -> 18-CoA-18-oxo-dinor-LTB4 + acetyl-CoA in the peroxisome. MAR01260 (EC 2.3.1.16), encoded by V3C99_000507 and V3C99_015297. PMID 12054595.
- 18-CoA-18-oxo-dinor-LTB4 + H2O -> CoA + H+ + omega-carboxy-trinor-LTB4 in the peroxisome. MAR01262 (EC 3.1.2.2), encoded by V3C99_017659. PMID 11673457.
- 10,11-dihydro-LTB4 + ATP + CoA -> 10,11-dihydro-LTB4-CoA + AMP + PPi in the mitochondria. MAR01264 (EC 6.2.1.3), encoded by V3C99_002871 or V3C99_019229. PMID 9784915.
- 10,11-dihydro-LTB4-CoA + O2 -> 5(S),12(R)-dihydroxy-eicosa-2,8-trans-6,14-cis-tetraenoyl-CoA + H2O2 in the mitochondria. MAR01270 (EC 1.3.3.6), encoded by V3C99_007326 or V3C99_009513. PMID 11368003, 9862787.
- 5(S),12(R)-dihydroxy-eicosa-2,8-trans-6,14-cis-tetraenoyl-CoA + H2O -> 3(S),5(S),12(R)-trihydroxy-eicosa-8-trans-6,14-cis-trienoyl-CoA in the mitochondria. MAR01272 (EC 4.2.1.17), encoded by V3C99_005832. PMID 11368003, 9862787.
- 3(S),5(S),12(R)-trihydroxy-eicosa-8-trans-6,14-cis-trienoyl-CoA + NAD+ -> 3-oxo-5(S),12(R)-dihydroxy-eicosa-8-trans-6,14-cis-trienoyl-CoA + H+ + NADH in the mitochondria. MAR01274 (EC 1.1.1.35, 1.1.1.211), encoded by (V3C99_014647 or V3C99_018939) and V3C99_005832 and V3C99_009075. PMID 11368003, 9862787.
- 3-oxo-5(S),12(R)-dihydroxy-eicosa-8-trans-6,14-cis-trienoyl-CoA + CoA -> 3(S),10(R)-OH-octadeca-6-trans-4,12-cis-trienoyl-CoA + acetyl-CoA in the mitochondria. MAR01276 (EC 2.3.1.16, 1.1.1.211), encoded by V3C99_000507 and V3C99_002456 and V3C99_005832. PMID 9862787, 11368003.
- 3(S),10(R)-OH-octadeca-6-trans-4,12-cis-trienoyl-CoA + H2O -> 3(S),10(R)-OH-octadeca-6-trans-4,12-cis-trienoate + CoA + H+ in the mitochondria. MAR01278 (EC 3.1.2.2), encoded by V3C99_017659. PMID 11673457.
- 10,11-dihydro-LTB4 + ATP + CoA -> 10,11-dihydro-LTB4-CoA + AMP + PPi in the endoplasmic reticulum. MAR01265 (EC 6.2.1.3), encoded by V3C99_002871 or V3C99_019229. PMID 9784915.
- 10,11-dihydro-LTB4 + ATP + CoA -> 10,11-dihydro-LTB4-CoA + AMP + PPi in the peroxisome. MAR01266 (EC 6.2.1.3), encoded by V3C99_002871 or V3C99_019229. PMID 9784915.
- 10,11-dihydro-LTB4-CoA + FAD -> 5(S),12(R)-dihydroxy-eicosa-2,8-trans-6,14-cis-tetraenoyl-CoA + FADH2 in the peroxisome. MAR01271 (EC 1.3.3.6), encoded by V3C99_007326 or V3C99_009513. PMID 11368003, 9862787.
- 5(S),12(R)-dihydroxy-eicosa-2,8-trans-6,14-cis-tetraenoyl-CoA + H2O -> 3(S),5(S),12(R)-trihydroxy-eicosa-8-trans-6,14-cis-trienoyl-CoA in the peroxisome. MAR01273 (EC 4.2.1.17), encoded by V3C99_005832 and V3C99_013502. PMID 11368003, 9862787.
- 3(S),5(S),12(R)-trihydroxy-eicosa-8-trans-6,14-cis-trienoyl-CoA + NAD+ -> 3-oxo-5(S),12(R)-dihydroxy-eicosa-8-trans-6,14-cis-trienoyl-CoA + H+ + NADH in the peroxisome. MAR01275 (EC 1.1.1.35, 1.1.1.211), encoded by V3C99_000507 and V3C99_011642. PMID 11368003, 9862787.
- 3-oxo-5(S),12(R)-dihydroxy-eicosa-8-trans-6,14-cis-trienoyl-CoA + CoA -> 3(S),10(R)-OH-octadeca-6-trans-4,12-cis-trienoyl-CoA + acetyl-CoA in the peroxisome. MAR01277 (EC 2.3.1.16), encoded by V3C99_000507 and V3C99_015297. PMID 9862787, 11368003.
- 3(S),10(R)-OH-octadeca-6-trans-4,12-cis-trienoyl-CoA + H2O -> 3(S),10(R)-OH-octadeca-6-trans-4,12-cis-trienoate + CoA + H+ in the peroxisome. MAR01279 (EC 3.1.2.2), encoded by V3C99_017659. PMID 11673457.
- 10,11-dihydro-12-epi-LTB4 <-> 10,11-dihydro-LTB4 in the cytosol. MAR01285, no gene assigned. PMID 9862787, 8244977.
- 10,11-dihydro-LTB4 + ATP + CoA -> 10,11-dihydro-LTB4-CoA + AMP + PPi in the cytosol. MAR01263 (EC 6.2.1.3), encoded by V3C99_002871 or V3C99_019229. PMID 9784915.
- H+ + leukotriene E4 + NADPH + O2 -> 20-hydroxy-LTE4 + H2O + NADP+ in the peroxisome. (7E,9E,11Z,14Z)-(5S,6R)-6-(cystein-S-yl)-5-hydroxyicosa-7,9,11,14-tetraenoate,NADPH:oxygen oxidoreductase (20-hydroxylating) (EC 1.14.13.34), no gene assigned. PMID 12054595.
- 20-hydroxy-LTE4 + NAD+ -> 20-oxo-LTE4 + H+ + NADH in the peroxisome. MAR01288 (EC 1.1.1.1), encoded by V3C99_015227 or V3C99_016776. PMID 12054595.
- 20-oxo-LTE4 + H2O + NAD+ -> 20-COOH-LTE4 + 2 H+ + NADH in the peroxisome. MAR01289 (EC 1.2.1.3), encoded by V3C99_001141 or V3C99_001712 or V3C99_013685 or V3C99_016653. PMID 12054595.
- 20-COOH-LTE4 + ATP + CoA -> 20-COOH-LTE4-CoA + AMP + PPi in the peroxisome. MAR01290 (EC 6.2.1.3), encoded by V3C99_002871 or V3C99_019229. PMID 9784915.
- 20-COOH-LTE4-CoA + FAD -> (18E)-20-oxo-20-CoA-LTE4 + FADH2 in the peroxisome. MAR01291 (EC 1.3.3.6), encoded by V3C99_007326 or V3C99_009513. PMID 12054595.
- (18E)-20-oxo-20-CoA-LTE4 + H2O -> 18(R)-hydroxy-20-oxo-20-CoA-LTE4 in the peroxisome. MAR01292 (EC 4.2.1.17), encoded by V3C99_005832 and V3C99_013502. PMID 12054595.
- 18(R)-hydroxy-20-oxo-20-CoA-LTE4 + NAD+ -> 20-COOH-18-oxo-LTE4-CoA + H+ + NADH in the peroxisome. MAR01293 (EC 1.1.1.35, 1.1.1.211), encoded by V3C99_000507 and V3C99_011642. PMID 12054595.
- 20-COOH-18-oxo-LTE4-CoA + CoA -> acetyl-CoA + omega-COOH-dinor-LTE4-CoA in the peroxisome. MAR01294 (EC 2.3.1.16), encoded by V3C99_000507 and V3C99_015297. PMID 12054595.
- 18-COOH-LTE4 + CoA + H+ <-> H2O + omega-COOH-dinor-LTE4-CoA in the peroxisome. MAR01295 (EC 3.1.2.2), encoded by V3C99_017659. PMID 11673457.
- FAD + omega-COOH-dinor-LTE4-CoA -> 18-COOH-(16E)-dinor-LTE5-CoA + FADH2 in the peroxisome. MAR01296 (EC 1.3.3.6), encoded by V3C99_000507 or V3C99_007326 or V3C99_009513. PMID 12054595.
- 16e-18-oxo-18-CoA-dinor-LTE4 <-> 18-COOH-(15E)-dinor-LTE4-CoA in the peroxisome. MAR01298 (EC 5.3.3.8), encoded by V3C99_005832 and V3C99_013502. PMID 12054595.
- 16e-18-oxo-18-CoA-dinor-LTE4 + H2O -> 16(S)-hydroxy-18-oxo-18-CoA-LTE4 in the peroxisome. MAR01299 (EC 4.2.1.17), encoded by V3C99_005832 and V3C99_013502. PMID 12054595.
- 16(S)-hydroxy-18-oxo-18-CoA-LTE4 + NAD+ -> 16,18-oxo-18-CoA-dinor-LTE4 + H+ + NADH in the peroxisome. MAR01300 (EC 1.1.1.35, 1.1.1.211), encoded by V3C99_000507 and V3C99_011642. PMID 12054595.
- 16e-18-oxo-18-CoA-dinor-LTE4 + CoA + H2O -> acetyl-CoA + 5 H+ + omega-COOH-tetranor-LTE3-CoA in the peroxisome. MAR01301 (EC 2.3.1.16), encoded by V3C99_000507 and V3C99_015297.
- FAD + 3 H+ + omega-COOH-tetranor-LTE3-CoA -> (13E)-tetranor-16-oxo-16-CoA-LTE4 + FADH2 in the peroxisome. MAR01303 (EC 1.3.3.6), encoded by V3C99_007326 or V3C99_009513.
- (13E)-tetranor-16-oxo-16-CoA-LTE4 + H2O -> (13E)-tetranor-16-carboxy-LTE4 + CoA + H+ in the peroxisome. MAR01304 (EC 3.1.2.2), encoded by V3C99_017659. PMID 11673457.
- H2O + leukotriene C4 -> glutamate + LTD4 in the cytosol. leukotriene-C4 hydrolase (EC 2.3.2.2), encoded by V3C99_005104. PMID 1968061.